# LOC106301220 targets

Organism: Brassica oleracea
Source: PlantRegMap
Method: promoter motif matches that lie in conserved elements or pass the FunTFBS conservation filter

Targets with a functional binding site (FunTFBS) (26):
LOC106293093, LOC106293951, LOC106294249, LOC106296599, LOC106298423, LOC106298863, LOC106300905, LOC106300925, LOC106301379, LOC106307094, LOC106311594, LOC106312414, LOC106318096, LOC106322851, LOC106327668, LOC106329034, LOC106329799, LOC106330845, LOC106332776, LOC106333176, LOC106334263, LOC106337725, LOC106340210, LOC106340869, LOC106342770,
LOC106342966

Targets with a motif in a conserved element (155):
LOC106305499, LOC106324257, LOC106316070, LOC106343486, LOC106307340, LOC106305961, LOC106306376, LOC106317935, LOC106308689, LOC106317691, LOC106310487, LOC106341443, LOC106318761, LOC106325263, LOC106315534, LOC106304553, LOC106332208, LOC106299933, LOC106329248, LOC106294995, LOC106299572, LOC106299943, LOC106328726, LOC106334744, rrn18,
LOC106305442, LOC106305606, LOC106313724, LOC106324918, LOC106312699, LOC106306670, LOC106327506, LOC106310663, LOC106319783, LOC106317829, LOC106318721, LOC106340416, LOC106313720, LOC106301834, LOC106313383, LOC106339903, LOC106300228, LOC106325476, LOC106308067, TRNAM-CAU, LOC106325512, LOC106313951, LOC106301270, TRNAG-UCC, LOC106323882,
LOC106320361, LOC106308139, LOC106317889, LOC106311991, LOC106326540, LOC106342819, LOC106343985, LOC106316961, LOC106316989, LOC106335048, LOC106292779, LOC106335386, LOC106335377, LOC106292500, LOC106296368, LOC106326219, LOC106308132, LOC106304733, LOC106326106, trnH, LOC106341610, LOC106311021, LOC106338994, LOC106315663, LOC106342516,
LOC106344713, LOC106307625, LOC106318179, LOC106335177, TRNAH-GUG, LOC106305907, LOC106299848, LOC106304207, LOC106305593, LOC106344057, LOC106335969, LOC106336582, LOC106306556, LOC106301166, LOC106327521, LOC106322713, LOC106304006, LOC106307368, LOC106294479, LOC106329447, LOC106306885, LOC106304359, LOC106325656, LOC106325344, LOC106297403,
LOC106332121, TRNAN-GUU, LOC106326519, LOC106322936, LOC106319167, LOC106297055, LOC106319146, LOC106299410, LOC106319325, LOC106336162, LOC106308909, LOC106293078, LOC106311601, LOC106333234, LOC106300132, LOC106328988, LOC106300448, LOC106329539, LOC106310570, LOC106306336, LOC106294178, TRNAK-CUU, LOC106327018, LOC106327700, LOC106318762,
LOC106313583, LOC106328614, LOC106336052, LOC106338435, LOC106300556, LOC106299687, LOC106318763, LOC106328600, LOC106339465, LOC106341852, LOC106322681, LOC106306304, LOC106335550, LOC106310597, LOC106323158, LOC106293308, LOC106336050, LOC106343759, LOC106320695, LOC106313944, LOC106333477, LOC106320013, LOC106304670, LOC106333428, LOC106326606,
LOC106306190, LOC106310560, LOC106293946, LOC106312605, LOC106332980

Product: auxin response factor 16
